Organism: Asparagus officinalis
Source: MapMan bin assignment (PLAZA 5.0)

Genes assigned to this bin (11):
evm.TU.AsparagusV1_01.502.V1.1 evm.TU.AsparagusV1_10.90.V1.1 evm.TU.AsparagusV1_08.2602.V1.1 evm.TU.AsparagusV1_04.926.V1.1 evm.TU.AsparagusV1_04.698.V1.1 evm.TU.AsparagusV1_01.2610.V1.1 evm.TU.AsparagusV1_01.2924.V1.1 evm.TU.AsparagusV1_05.1986.V1.1 evm.TU.AsparagusV1_07.1619.V1.1 evm.TU.AsparagusV1_05.75.V1.1 evm.TU.AsparagusV1_06.763.V1.1

MapMan bin: Protein homeostasis > ubiquitin-proteasome system > ubiquitin-fold protein conjugation > ubiquitin conjugation (ubiquitylation) > ubiquitin-ligase E3 activities > RING-domain E3 ligase activities > E3 ubiquitin ligase (SINA)
Identifier: 19.2.2.1.4.3.5
Parent bin: Protein homeostasis > ubiquitin-proteasome system > ubiquitin-fold protein conjugation > ubiquitin conjugation (ubiquitylation) > ubiquitin-ligase E3 activities > RING-domain E3 ligase activities
